Organism: Rynchops niger. Proteins placed by automatic annotation (unreviewed entries).

Member. Genes: Inpp4b (RYNNIG_R10276, A0A7L1JHF2)
  1D-myo-inositol 3,4-bisphosphate + H2O = 1D-myo-inositol 3-phosphate + phosphate [RHEA:43388]
Member. Genes: Inpp4a (RYNNIG_R10686, A0A7L1JSN9)
  1D-myo-inositol 1,3,4-trisphosphate + H2O = 1D-myo-inositol 1,3-bisphosphate + phosphate [RHEA:43392]
  1D-myo-inositol 3,4-bisphosphate + H2O = 1D-myo-inositol 3-phosphate + phosphate [RHEA:43388]

Pathway: phosphatidylinositol signaling pathway (signal transduction) in Rynchops niger.
